AGORA2 Campylobacter subantarcticus LMG 24377: Biotin metabolism
Organism: Campylobacter subantarcticus LMG 24377
7 reactions and 8 genes.

1. 8-amino-7-oxononanoate synthase, EC 2.3.1.47
   L-alanine + H+ + Pimeloyl-CoA ⇌ 8-Amino-7-oxononanoate + CO2 + CoA  (cytosol)
   Genes: CSUB8523_RS08390
   MetaNetX MNXR733

2. adenosylmethionine-8-amino-7-oxononanoate transaminase, EC 2.6.1.62
   8-Amino-7-oxononanoate + S-Adenosyl-L-methionine ⇌ S-Adenosyl-4-methylthio-2-oxobutanoate + 7,8-Diaminononanoate  (cytosol)
   Genes: CSUB8523_RS08400
   MetaNetX MNXR700

3. dethiobiotin synthase, EC 6.3.3.3
   ATP + CO2 + 7,8-Diaminononanoate → ADP + Dethiobiotin + 3 H+ + phosphate  (cytosol)
   Genes: CSUB8523_RS08405
   MetaNetX MNXR1455

4. Biotin synthase, EC 2.8.1.6
   S-Adenosyl-L-methionine + Dethiobiotin + Sulfur → Biotin + 5-Deoxyadenosine + H+ + L-methionine  (cytosol)
   Genes: CSUB8523_RS00815
   MetaNetX MNXR81823

5. Biotin sulfoxide reductase, EC 1.-.-.-
   d-biotin d-sulfoxide + H+ + NADH → Biotin + H2O + NAD+  (cytosol)
   Genes: (CSUB8523_RS02240 or CSUB8523_RS08755) or (CSUB8523_RS08755 or CSUB8523_RS02240) or (CSUB8523_RS08755 or CSUB8523_RS02240)
   MetaNetX MNXR26767

6. Biotin sulfoxide reductase, EC 1.-.-.-
   d-biotin d-sulfoxide + H+ + NADPH → Biotin + H2O + NADP+  (cytosol)
   Genes: (CSUB8523_RS08755 or CSUB8523_RS02240) or (CSUB8523_RS02240 or CSUB8523_RS08755) or (CSUB8523_RS02240 or CSUB8523_RS08755)
   MetaNetX MNXR26768

7. biotin-carboxyl-carrier-protein:carbon-dioxide ligase (ADP-forming)
   Holocarboxylase (biotin covalent bound to Lys residue of apoC) + ATP + Bicarbonate → ADP + Carboxybiotin-carboxyl-carrier protein + H+ + phosphate  (cytosol)
   Genes: CSUB8523_RS07930 and CSUB8523_RS07935

Genes: CSUB8523_RS08400, CSUB8523_RS08390, CSUB8523_RS02240, CSUB8523_RS08755, CSUB8523_RS07930, CSUB8523_RS07935, CSUB8523_RS00815, CSUB8523_RS08405